Organism: Roseivivax halodurans JCM 10272. Proteins placed by automatic annotation (unreviewed entries).

Member: glutathione gamma-glutamate hydrolase (EC 3.4.19.13); gamma-glutamyltransferase (EC 2.3.2.2). Genes: OCH239_00675 (X7EKK6)
  glutathione + H2O = L-cysteinylglycine + L-glutamate [RHEA:28807]
  an S-substituted glutathione + H2O = an S-substituted L-cysteinylglycine + L-glutamate [RHEA:59468]
  an N-terminal (5-L-glutamyl)-[peptide] + an alpha-amino acid = 5-L-glutamyl amino acid + an N-terminal L-alpha-aminoacyl-[peptide] [RHEA:23904]

Pathway: glutathione metabolism (sulfur metabolism) in Roseivivax halodurans JCM 10272.
